N(7)-methylguanine-tRNA biosynthesis in Ampelomyces quisqualis

Class: tRNA modification. Proteins placed by automatic annotation (unreviewed entries).

Member: tRNA (guanine(46)-N(7))-methyltransferase (EC 2.1.1.33). Genes: TRM8 (BDU57DRAFT_523632, A0A6A5Q9Y9)
  guanosine(46) in tRNA + S-adenosyl-L-methionine = N(7)-methylguanosine(46) in tRNA + S-adenosyl-L-homocysteine [RHEA:42708]
Other members. Genes: BDU57DRAFT_522431 (A0A6A5QA59)
